Homologous recombination - Lachnospiraceae bacterium KM106-2
KEGG pathway lbx03440
Organism: Lachnospiraceae bacterium KM106-2 (Prokaryotes > Bacteria > Clostridia > unclassified Lachnospiraceae)
Projected from a reference pathway through KEGG orthologs, so not all of it need apply to this organism.
Class: Genetic Information Processing > Replication and repair

## Genes
* lbkm_0748: polyribonucleotide nucleotidyltransferase [K00962; EC 2.7.7.8]
* lbkm_3220: replicative DNA helicase [SA14-24] [K02314; EC 5.6.2.3]
* lbkm_3207: DNA replication protein DnaC [K02315]
* lbkm_4063: DNA primase [K02316; EC 2.7.7.101]
* lbkm_1255: DNA polymerase I [K02335; EC 2.7.7.7]
* lbkm_3722: DNA polymerase III alpha subunit [K02337; EC 2.7.7.7]
* lbkm_3325: DNA polymerase III beta subunit [K02338; EC 2.7.7.7]
* lbkm_1999: DNA polymerase III delta subunit [K02340; EC 2.7.7.7]
* lbkm_3360: DNA polymerase III delta prime subunit [K02341; EC 2.7.7.7]
* lbkm_2050: probable DNA polymerase III epsilon chain [K02342; EC 2.7.7.7]
* lbkm_3528: DNA polymerase III polC-type [K02342; EC 2.7.7.7]
* lbkm_3410: DNA polymerase III subunits gamma and tau [K02343; EC 2.7.7.7]
* lbkm_3226: single-strand DNA-binding protein [K03111]
* lbkm_1287: DNA topoisomerase III [K03169; EC 5.6.2.1]
* lbkm_2733: DNA topoisomerase III [K03169; EC 5.6.2.1]
* lbkm_3944: DNA repair protein SbcC/Rad50 [K03546]
* lbkm_3943: DNA repair protein SbcD/Mre11 [K03547]
* lbkm_1551: holliday junction DNA helicase RuvB [K03551; EC 5.6.2.4]
* lbkm_0801: regulatory protein [K03565]
* lbkm_3551: RecD-like DNA helicase YrrC [K03581; EC 3.1.11.5]
* lbkm_3989: DNA repair protein RecO (recombination protein O) [K03584]
* lbkm_3327: DNA replication and repair protein RecF [K03629]
* lbkm_0626: DNA repair protein RecN (Recombination protein N) [K03631]
* lbkm_0330: ATP-dependent DNA helicase RecQ [K03654; EC 5.6.2.4]
* lbkm_0736: ATP-dependent DNA helicase RecG [K03655; EC 5.6.2.4]
* lbkm_0068: ATP-dependent DNA helicase UvrD/PcrA [K03657; EC 5.6.2.4]
* lbkm_0267: ATP-dependent DNA helicase UvrD/PcrA [K03657; EC 5.6.2.4]
* lbkm_2381: UvrD/Rep helicase family protein [K03657; EC 5.6.2.4]
* lbkm_3916: putative ATP-dependent DNA helicase YjcD [K03657; EC 5.6.2.4]
* lbkm_1216: recombination protein U [K03700]
* lbkm_1608: DNA polymerase III alpha subunit [K03763; EC 2.7.7.7]
* lbkm_1716: helicase PriA essential for oriC/DnaA-independent DNA replication [K04066; EC 5.6.2.4]
* lbkm_3412: recombination protein RecR [K06187]
* lbkm_4143: single-stranded-DNA-specific exonuclease [K07462; EC 3.1.-.-]
* lbkm_2764: ATP-dependent nuclease, subunit A [K16898; EC 5.6.2.4, 3.1.-.-]
* lbkm_2765: ATP-dependent nuclease, subunit B [K16899; EC 5.6.2.4, 3.1.-.-]
